Pathway: Styrene degradation - Pseudochrobactrum algeriensis
KEGG pathway pscq00643
Organism: Pseudochrobactrum algeriensis (Prokaryotes > Bacteria > Alphaproteobacteria > Pseudochrobactrum)
Projected from a reference pathway through KEGG orthologs, so not all of it need apply to this organism.
Only part of this genome's gene assignments is listed here.
Class: Metabolism > Xenobiotics biodegradation and metabolism

Reactions:
Lactoyl-CoA => (S)-Lactate. Lactoyl-CoA + Acetate <=> (S)-Lactate + Acetyl-CoA (R05508, EC 2.8.3.1). Catalysed by propionate CoA-transferase: KHQ08_10205.
